A KEGG organism pathway
Organism: Pyricularia grisea (Eukaryotes > Fungi > Ascomycetes > Sordariomycetes)
Derived from the reference map by orthology, which does not show that the pathway is active here.

Reaction sequence 1 (genes listed for only part of it):
Step 1: L-Aspartate => Iminoaspartate. Reaction R00481 or R07410 or R07407. No gene is listed for this step.
Step 2: Iminoaspartate => Quinolinate. Reaction R04292. No gene is listed for this step.
Step 3: Quinolinate => Nicotinate D-ribonucleotide. Nicotinate D-ribonucleotide + Diphosphate + CO2 <=> Quinolinate + 5-Phospho-alpha-D-ribose 1-diphosphate (R03348, EC 2.4.2.19). Catalysed by nicotinate-nucleotide pyrophosphorylase (carboxylating): PgNI_10327.
Step 4: Nicotinate D-ribonucleotide <=> Deamino-NAD+. ATP + Nicotinate D-ribonucleotide <=> Diphosphate + Deamino-NAD+ (R03005, EC 2.7.7.1, 2.7.7.18). Catalysed by nicotinamide mononucleotide adenylyltransferase: PgNI_04214; nicotinamide-nucleotide adenylyltransferase: PgNI_01641.
Step 5: Deamino-NAD+ => NAD+. ATP + Deamino-NAD+ + L-Glutamine + H2O <=> AMP + Diphosphate + NAD+ + L-Glutamate (R00257, EC 6.3.5.1). Catalysed by NAD+ synthase (glutamine-hydrolysing): PgNI_11499.

Further reactions:
* Succinate semialdehyde => Succinate. Succinate semialdehyde + NAD+ + H2O <=> Succinate + NADH + H+ (R00713, EC 1.2.1.16). Catalysed by succinate-semialdehyde dehydrogenase / glutarate-semialdehyde dehydrogenase: PgNI_11149, PgNI_04326.
* Succinate semialdehyde => Succinate. Succinate semialdehyde + NADP+ + H2O <=> Succinate + NADPH + H+ (R00714, EC 1.2.1.16, 1.2.1.79). Catalysed by succinate-semialdehyde dehydrogenase / glutarate-semialdehyde dehydrogenase: PgNI_11149, PgNI_04326.
* Nicotinate D-ribonucleotide => Nicotinate D-ribonucleoside. Nicotinate D-ribonucleotide + H2O <=> Nicotinate D-ribonucleoside + Orthophosphate (R03346, EC 3.1.3.-). Catalysed by IMP and pyridine-specific 5'-nucleotidase: PgNI_10415; pyrimidine and pyridine-specific 5'-nucleotidase: PgNI_03708.
* Nicotinate D-ribonucleoside => Nicotinate D-ribonucleotide. Nicotinate D-ribonucleotide + ADP <=> Nicotinate D-ribonucleoside + ATP (R03347, EC 2.7.1.173). Catalysed by nicotinamide/nicotinate riboside kinase: PgNI_08143.
* Nicotinate D-ribonucleoside => Nicotinate. Nicotinate D-ribonucleoside + H2O <=> Nicotinate + D-Ribose (R10046, EC 3.2.2.3). Catalysed by uridine nucleosidase: PgNI_03227.
* Deamino-NAD+ => Nicotinate D-ribonucleotide. Deamino-NAD+ + H2O <=> AMP + Nicotinate D-ribonucleotide (R03004, EC 3.6.1.22). Catalysed by NAD+ diphosphatase: PgNI_04744.
* NAD+ => Nicotinamide D-ribonucleotide. NAD+ + H2O <=> AMP + Nicotinamide D-ribonucleotide (R00103, EC 3.6.1.22). Catalysed by NAD+ diphosphatase: PgNI_04744.
* Nicotinamide D-ribonucleotide <=> NAD+. ATP + Nicotinamide D-ribonucleotide <=> Diphosphate + NAD+ (R00137, EC 2.7.7.1, 2.7.7.18). Catalysed by nicotinamide mononucleotide adenylyltransferase: PgNI_04214; nicotinamide-nucleotide adenylyltransferase: PgNI_01641.
* NAD+ => NADP+. ATP + NAD+ <=> ADP + NADP+ (R00104, EC 2.7.1.23). Catalysed by NAD+ kinase: PgNI_06345, PgNI_03411.
* NAD+ => Nicotinamide. NAD+ + Histone N6-acetyl-L-lysine + H2O <=> Nicotinamide + Histone-L-lysine + O-Acetyl-ADP-ribose + H+ (R10633, EC 2.3.1.286). Catalysed by NAD-dependent protein deacetylase SIR2: PgNI_04812, PgNI_05640, PgNI_10094, PgNI_10972, PgNI_12399; NAD-dependent protein deacetylase/lipoamidase sirtuin 4: PgNI_10008; NAD-dependent protein deacetylase sirtuin 5: PgNI_05843, PgNI_10962.
* NAD+ => Nicotinamide. NAD+ + Protein N6-acetyl-L-lysine + H2O <=> Nicotinamide + Protein lysine + O-Acetyl-ADP-ribose + H+ (R10634, EC 2.3.1.286). Catalysed by NAD-dependent protein deacetylase SIR2: PgNI_04812, PgNI_05640, PgNI_10094, PgNI_10972, PgNI_12399; NAD-dependent protein deacetylase/lipoamidase sirtuin 4: PgNI_10008; NAD-dependent protein deacetylase sirtuin 5: PgNI_05843, PgNI_10962.
* NAD+ <=> NADP+. NADPH + NAD+ + H+ <=> NADP+ + NADH + H+ (R13176, EC 7.1.1.1). Catalysed by proton-translocating NAD(P)+ transhydrogenase: PgNI_01973.
* Nicotinamide D-ribonucleotide => Nicotinamide-beta-riboside. Nicotinamide D-ribonucleotide + H2O <=> Nicotinamide-beta-riboside + Orthophosphate (R02323, EC 3.1.3.-). Catalysed by IMP and pyridine-specific 5'-nucleotidase: PgNI_10415; pyrimidine and pyridine-specific 5'-nucleotidase: PgNI_03708.
* Nicotinamide-beta-riboside => Nicotinamide. Nicotinamide-beta-riboside + H2O <=> Nicotinamide + D-Ribose (R01273, EC 3.2.2.3). Catalysed by uridine nucleosidase: PgNI_03227.
* Nicotinamide-beta-riboside => Nicotinamide D-ribonucleotide. ATP + Nicotinamide-beta-riboside <=> ADP + Nicotinamide D-ribonucleotide (R02324, EC 2.7.1.22). Catalysed by nicotinamide/nicotinate riboside kinase: PgNI_08143.

Name of this pathway: Nicotinate and nicotinamide metabolism - Pyricularia grisea
KEGG pathway pgri00760
Class: Metabolism > Metabolism of cofactors and vitamins

Modules complete in this genome:
* NAD biosynthesis, tryptophan => quinolinate => NAD (M00912)
